Nutrient uptake > sulfur assimilation > sulfate assimilation > Fd-dependent sulfite reductase (SIR)
Populus trichocarpa, MapMan bin assignment (PLAZA 5.0)

Identifier: 25.2.1.4
Parent bin: Nutrient uptake > sulfur assimilation > sulfate assimilation

Genes assigned to this bin (2):
- LOC7467371 (sulfite reductase [ferredoxin], chloroplastic)
- LOC7485748 (sulfite reductase [ferredoxin], chloroplastic)
